Carbohydrate-active enzymes of one genome, by CAZy family (locus or protein name [GenBank protein]).
GlycosylTransferases (GT) in 2 proteins

GT4 (2): ORF335 [CAC87303.1]; ORF356 [CAC87319.1]

Together, these records describe Sulfolobus islandicus rod-shaped virus 2 HVE10/4.